EMBL GEMs Adhaeribacter aquaticus DSM 16391: Lipopolysaccharide Biosynthesis / Recycling
Organism: Adhaeribacter aquaticus DSM 16391
72 reactions and 29 genes.
The model file names no subsystems; reactions are grouped by the subsystem or pathway that their identifiers have in BiGG, VMH, KEGG or MetaCyc, so a group may be only a fragment of its pathway.

- D-Arabinose 5-phosphate + H2O + Phosphoenolpyruvate => 3-Deoxy-D-manno-octulosonate 8-phosphate + Phosphate in the cytosol. 3-deoxy -D-manno-octulosonic -acid 8-phosphate synthase (EC 2.5.1.55), encoded by WP_026464793.1.
- H2O + 3-Deoxy-D-manno-octulosonate 8-phosphate => 3-Deoxy-D-manno-2-octulosonate + Phosphate in the cytosol. 3-deoxy-manno-octulosonate-8-phosphatase (EC 3.1.3.45), encoded by WP_026461782.1.
- CTP + 3-Deoxy-D-manno-2-octulosonate => CMP-3-deoxy-D-manno-octulosonate + Diphosphate in the cytosol. 3-deoxy-manno-octulosonate cytidylyltransferase (EC 2.7.7.38), encoded by WP_026462832.1 or WP_026464836.1.
- CMP-3-deoxy-D-manno-octulosonate + 2,3,2'3'-Tetrakis(beta-hydroxymyristoyl)-D-glucosaminyl-1,6-beta-D-glucosamine 1,4'-bisphosphate => CMP + H+ + KDO-lipid IV(A) in the cytosol. 3-deoxy-D-manno-octulosonic acid transferase (EC 2.4.99.12), encoded by WP_084524027.1.
- CMP-3-deoxy-D-manno-octulosonate + KDO-lipid IV(A) => CMP + H+ + KDO(2)-lipid IV(A) in the cytosol. 3-deoxy-D-manno-octulosonic acid transferase (EC 2.4.99.13), encoded by WP_084524027.1.
- Dodecanoyl-ACP (n-C12:0ACP) + KDO(2)-lipid IV(A) => Acyl carrier protein + KDO(2)-lipid IV(A) with laurate in the cytosol. Endotoxin Synthesis (lauroyl transferase) (EC 2.3.1.241), encoded by WP_026464013.1.
- (R)-3-Hydroxytetradecanoyl-[acyl-carrier protein] + UDP-N-acetyl-D-glucosamine <=> Acyl carrier protein + UDP-3-O-(3-hydroxytetradecanoyl)-N-acetylglucosamine in the cytosol. UDP-N-acetylglucosamine acyltransferase (EC 2.3.1.129), encoded by WP_026464127.1 or (WP_026462992.1 and WP_026464127.1).
- (R)-3-Hydroxytetradecanoyl-[acyl-carrier protein] + UDP-2-N-acetylglucose-2,3-diamine <=> Acyl carrier protein + H+ + UDP-3-N-(3-hydroxytetradecanoyl)-2-N-acetylglucosediamine in the cytosol. UDP-2-N-acetylglucose-2,3-diamine acyltransferase, encoded by WP_026464127.1.
- H2O + UDP-3-N-(3-hydroxytetradecanoyl)-2-N-acetylglucosediamine => Acetate + UDP-3-N-(3-hydroxytetradecanoyl)-glucose-2,3-diamine in the cytosol. UDP-3-N-2-N-acetylglucosediamine deacetylase, no gene assigned.
- (R)-3-Hydroxytetradecanoyl-[acyl-carrier protein] + UDP-3-N-(3-hydroxytetradecanoyl)-glucose-2,3-diamine => Acyl carrier protein + H+ + UDP-2,3-bis(3-hydroxytetradecanoyl)glucosediamine in the cytosol. UDP-3-N-(3-hydroxymyristoyl)glucosediamine 2-N-acyltransferase, encoded by WP_026464129.1.
- 2,3-Bis(3-hydroxytetradecanoyl)-beta-D-glucosediamine 1-phosphate + UDP-2,3-bis(3-hydroxytetradecanoyl)glucosediamine => H+ + UDP + Lipid A Disaccharide (glucosediaminyl) in the cytosol. Lipid A disaccaride synthase (glucosediaminyl), encoded by WP_026463101.1.
- ATP + Lipid A Disaccharide (glucosediaminyl) => ADP + H+ + 2,3,2'3'-Tetrakis(beta-hydroxymyristoyl)-D-glucosaminyl-1,6-beta-D-glucosediaminyl 1,4'-bisphosphate in the cytosol. Tetraacyldisaccharide 4'kinase (glucosediaminyl), no gene assigned.
- CMP-3-deoxy-D-manno-octulosonate + 2,3,2'3'-Tetrakis(beta-hydroxymyristoyl)-D-glucosaminyl-1,6-beta-D-glucosediaminyl 1,4'-bisphosphate => CMP + H+ + KDO-lipid IV(A) (glucosediaminyl) in the cytosol. 3-deoxy-D-manno-octulosonic acid transferase (glucosediaminyl), encoded by WP_084524027.1.
- CMP-3-deoxy-D-manno-octulosonate + KDO-lipid IV(A) (glucosediaminyl) => CMP + H+ + KDO(2)-lipid IV(A) (glucosediaminyl) in the cytosol. 3-deoxy-D-manno-octulosonic acid transferase (glucosediaminyl), encoded by WP_084524027.1.
- Dodecanoyl-ACP (n-C12:0ACP) + KDO(2)-lipid IV(A) (glucosediaminyl) => Acyl carrier protein + KDO(2)-lipid IV(A) with laurate (glucosediaminyl) in the cytosol. Endotoxin Synthesis (lauroyl transferase) (glucosediaminyl), encoded by WP_026464013.1.
- Myristoyl-ACP (n-C14:0ACP) + KDO(2)-lipid IV(A) with laurate (glucosediaminyl) => Acyl carrier protein + KDO(2)-lipid (A) (glucosediaminyl) in the cytosol. Endotoxin Synthesis (myristoyl transferase) (glucosediaminyl), no gene assigned.
- ADP-L-glycero-D-manno-heptose + KDO(2)-lipid (A) (glucosediaminyl) => ADP + H+ + Heptosyl-kdo2-lipidA (glucosediaminyl) in the cytosol. Heptosyltransferase I (LPS core synthesis) (glucosediaminyl), encoded by WP_026461922.1.
- ADP-L-glycero-D-manno-heptose + Heptosyl-kdo2-lipidA (glucosediaminyl) => ADP + H+ + Heptosyl-heptosyl-kdo2-lipidA (glucosediaminyl) in the cytosol. Heptosyltransferase II (LPS core synthesis) (glucosediaminyl), encoded by WP_026461922.1.
- UDPglucose + Heptosyl-heptosyl-kdo2-lipidA (glucosediaminyl) => H+ + UDP + Glucosyl-heptosyl-heptosyl-kdo2-lipidA (glucosediamine) in the cytosol. Glucosyltransferase (LPS core synthesis) (glucosediamine) (glucosyl-(1->4Hep1)-heptosyl-(1->3)-heptosyl-(1->5)-kdo2-lipidA), encoded by WP_026461749.1.
- ADP-L-glycero-D-manno-heptose + Glucosyl-heptosyl-heptosyl-kdo2-lipidA (glucosediamine) => ADP + H+ + Heptosyl-glucosyl-heptosyl-heptosyl-kdo2-lipidA (glucosediamine) in the cytosol. Heptosyltransferase (LPS core synthesis) (glucosediamine) (heptosyl-(1->3Hep2)-glucosyl-(1->4Hep1)-heptosyl-(1->3)-heptosyl-(1->5)-kdo2-lipidA), no gene assigned.
- ATP [cytosol] + H2O [cytosol] + Heptosyl-glucosyl-heptosyl-heptosyl-kdo2-lipidA (glucosediamine) [cytosol] => ADP [cytosol] + H+ [cytosol] + Phosphate [cytosol] + Heptosyl-glucosyl-heptosyl-heptosyl-kdo2-lipidA (glucosediamine) [periplasm]. Geobacter metallireucens modelified lipid A transport via ABC system (periplasm), encoded by WP_034256577.1.
- Undecaprenyl phosphate-4-amino-4-deoxy-L-arabinose + Heptosyl-glucosyl-heptosyl-heptosyl-kdo2-lipidA (glucosediamine) => Undecaprenyl phosphate + 4-Amino-4-deoxy-L-arabinose modified core oligosaccharide lipid A (G. metallireducens, variant 2) in the periplasm. 4-amino-4-deoxy-L-arabinotransferase (LPS lipid A modification, periplasmic face of membrane)), no gene assigned.
- ATP [cytosol] + H2O [cytosol] + 4-Amino-4-deoxy-L-arabinose modified core oligosaccharide lipid A (G. metallireducens, variant 2) [periplasm] => ADP [cytosol] + H+ [cytosol] + Phosphate [cytosol] + 4-Amino-4-deoxy-L-arabinose modified core oligosaccharide lipid A (G. metallireducens, variant 2) [extracellular space]. G. metallireducens core lipid A transport via ABC system (periplasm to extracellular), no gene assigned.
- Undecaprenyl phosphate [periplasm] => Undecaprenyl phosphate [cytosol]. Undecaprenyl phosphate transport (cytoplasm to periplasm), no gene assigned.
- H2O + UDP-2,3-bis(3-hydroxytetradecanoyl)glucosediamine => 2 H+ + UMP + 2,3-Bis(3-hydroxytetradecanoyl)-beta-D-glucosediamine 1-phosphate in the cytosol. UDP-N-2,N-3-di-(3-hydroxyacyl)glucosediamine pyrophosphatase, encoded by WP_026461606.1.
- H2O + UDP-3-O-(3-hydroxytetradecanoyl)-N-acetylglucosamine => Acetate + UDP-3-O-(3-hydroxytetradecanoyl)-D-glucosamine in the cytosol. UDP-3-O-acetylglucosamine deacetylase (EC 3.5.1.108), encoded by WP_026464128.1.
- (R)-3-Hydroxytetradecanoyl-[acyl-carrier protein] + UDP-3-O-(3-hydroxytetradecanoyl)-D-glucosamine => Acyl carrier protein + H+ + UDP-2,3-bis(3-hydroxytetradecanoyl)glucosamine in the cytosol. UDP-3-O-(3-hydroxymyristoyl)glucosamine acyltransferase (EC 2.3.1.191), encoded by WP_026464129.1.
- 2,3-Bis(3-hydroxytetradecanoyl)-beta-D-glucosaminyl 1-phosphate + UDP-2,3-bis(3-hydroxytetradecanoyl)glucosamine => H+ + Lipid A Disaccharide + UDP in the cytosol. Lipid A disaccaride synthase (EC 2.4.1.182), encoded by WP_026463101.1.
- ATP + Lipid A Disaccharide => ADP + H+ + 2,3,2'3'-Tetrakis(beta-hydroxymyristoyl)-D-glucosaminyl-1,6-beta-D-glucosamine 1,4'-bisphosphate in the cytosol. Tetraacyldisaccharide 4'kinase (EC 2.7.1.130), encoded by WP_026464178.1.
- H2O + UDP-2,3-bis(3-hydroxytetradecanoyl)glucosamine => 2 H+ + 2,3-Bis(3-hydroxytetradecanoyl)-beta-D-glucosaminyl 1-phosphate + UMP in the cytosol. UDP-sugar hydrolase (EC 3.6.1.54), encoded by WP_026461606.1.
- KDO(2)-lipid IV(A) with laurate + Myristoyl-ACP (n-C14:0ACP) => Acyl carrier protein + KDO(2)-lipid (A) in the cytosol. Endotoxin Synthesis (myristoyl transferase) (EC 2.3.1.243), no gene assigned.
- ADP-L-glycero-D-manno-heptose + KDO(2)-lipid (A) => ADP + H+ + Heptosyl-kdo2-lipidA in the cytosol. Heptosyltransferase I (LPS core synthesis) (EC 2.4), encoded by WP_026461922.1 or WP_051359828.1.
- ADP-L-glycero-D-manno-heptose + Heptosyl-kdo2-lipidA => ADP + H+ + Heptosyl-heptosyl-kdo2-lipidA in the cytosol. Heptosyltransferase II (LPS core synthesis) (EC 2), encoded by WP_026461922.1.
- Heptosyl-heptosyl-kdo2-lipidA + UDPglucose => H+ + UDP + Glucosyl-heptosyl-heptosyl-kdo2-lipidA in the cytosol. Glucosyltransferase (LPS core synthesis) (glucosyl-(1->4Hep1)-heptosyl-(1->3)-heptosyl-(1->5)-kdo2-lipidA), encoded by WP_026461749.1.
- ADP-L-glycero-D-manno-heptose + Glucosyl-heptosyl-heptosyl-kdo2-lipidA => ADP + H+ + Heptosyl-glucosyl-heptosyl-heptosyl-kdo2-lipidA in the cytosol. Heptosyltransferase (LPS core synthesis) (heptosyl-(1->3Hep2)-glucosyl-(1->4Hep1)-heptosyl-(1->3)-heptosyl-(1->5)-kdo2-lipidA), no gene assigned.
- ATP [cytosol] + H2O [cytosol] + Heptosyl-glucosyl-heptosyl-heptosyl-kdo2-lipidA [cytosol] => ADP [cytosol] + H+ [cytosol] + Phosphate [cytosol] + Heptosyl-glucosyl-heptosyl-heptosyl-kdo2-lipidA [periplasm]. Geobacter metallireucens modelified lipid A transport via ABC system (periplasm), encoded by WP_034256577.1.
- Undecaprenyl phosphate-4-amino-4-deoxy-L-arabinose + Heptosyl-glucosyl-heptosyl-heptosyl-kdo2-lipidA => Undecaprenyl phosphate + 4-Amino-4-deoxy-L-arabinose modified core oligosaccharide lipid A (G. metallireducens, variant 1) in the periplasm. 4-amino-4-deoxy-L-arabinotransferase (LPS lipid A modification, periplasmic face of membrane)), no gene assigned.
- ATP [cytosol] + H2O [cytosol] + 4-Amino-4-deoxy-L-arabinose modified core oligosaccharide lipid A (G. metallireducens, variant 1) [periplasm] => ADP [cytosol] + H+ [cytosol] + Phosphate [cytosol] + 4-Amino-4-deoxy-L-arabinose modified core oligosaccharide lipid A (G. metallireducens, variant 1) [extracellular space]. G. metallireducens core lipid A transport via ABC system (periplasm to extracellular), no gene assigned.
- ATP + Heptosyl-heptosyl-kdo2-lipidA => ADP + H+ + Phospho-heptosyl-heptosyl-kdo2-lipidA in the cytosol. LPS heptose kinase I (LPS core synthesis), no gene assigned.
- ADP-L-glycero-D-manno-heptose + Phospho-heptosyl-heptosyl-kdo2-lipidA => ADP + H+ + Heptosyl-phospho-heptosyl-heptosyl-kdo2-lipidA in the cytosol. Heptosyltransferase III (LPS core synthesis), encoded by WP_051359828.1.
- ATP + Heptosyl-phospho-heptosyl-heptosyl-kdo2-lipidA => ADP + H+ + Phospho-heptosyl-phospho-heptosyl-heptosyl-kdo2-lipidA in the cytosol. LPS heptose kinase II (LPS core synthesis), no gene assigned.
- CMP-3-deoxy-D-manno-octulosonate + Phospho-heptosyl-phospho-heptosyl-heptosyl-kdo2-lipidA => CMP + H+ + Kdo-phospho-heptosyl-phospho-heptosyl-heptosyl-kdo2-lipidA in the cytosol. 3-deoxy-D-manno-octulosonic acid transferase III (LPS core biosynthesis), no gene assigned.
- DTDP-L-rhamnose + Kdo-phospho-heptosyl-phospho-heptosyl-heptosyl-kdo2-lipidA => DTDP + H+ + Inner core oligosaccharide lipid A (E coli) in the cytosol. Rhamnosyltransferase I (LPS core biosynthesis), no gene assigned.
- Inner core oligosaccharide lipid A (E coli) + UDPglucose => Glucosyl-inner core oligosaccharide lipid A + H+ + UDP in the cytosol. Glucosyltransferase I (LPS core synthesis), encoded by WP_084523737.1.
- Glucosyl-inner core oligosaccharide lipid A + UDPglucose => Galactosyl-glucosyl-inner core oligosaccharide lipid A + H+ + UDP in the cytosol. Galactosyltransferase I (LPS core synthesis), no gene assigned.
- Galactosyl-glucosyl-inner core oligosaccharide lipid A + UDPglucose => Glucosyl-galactosyl-glucosyl-inner core oligosaccharide lipid A + H+ + UDP in the cytosol. Glucosyltransferase II (LPS core synthesis), no gene assigned.
- Glucosyl-galactosyl-glucosyl-inner core oligosaccharide lipid A + UDPglucose => Glucosyl-glucosyl-galactosyl-glucosyl-inner core oligosaccharide lipid A + H+ + UDP in the cytosol. Glucosyltransferase III (LPS core synthesis), encoded by WP_026463741.1.
- ADP-L-glycero-D-manno-heptose + Glucosyl-glucosyl-galactosyl-glucosyl-inner core oligosaccharide lipid A => ADP + Core oligosaccharide lipid A + H+ in the cytosol. Heptosyltransferase IV (LPS core synthesis) (EC 2.4.1.56), no gene assigned.
- ATP [cytosol] + Core oligosaccharide lipid A [cytosol] + H2O [cytosol] => ADP [cytosol] + H+ [cytosol] + Phosphate [cytosol] + Core oligosaccharide lipid A [periplasm]. Core oligosaccharide lipid A transport via ABC system (periplasm), encoded by WP_026464063.1.
- Core oligosaccharide lipid A [periplasm] => Core oligosaccharide lipid A [extracellular space]. Core oligosaccharide lipid A transport via vector (periplasm to extracellular), no gene assigned.
- Core oligosaccharide lipid A + (O16 antigen)x4 undecaprenyl diphosphate => H+ + (O16 antigen)x4 core oligosaccharide lipid A + Undecaprenyl diphosphate in the periplasm. O16 anitgen (x4) ligase (periplasm), no gene assigned.
- (O16 antigen)x4 core oligosaccharide lipid A [periplasm] => (O16 antigen)x4 core oligosaccharide lipid A [extracellular space]. O16 antigen (x4) core oligosaccharide lipid A transport (periplasm to extracellular), no gene assigned.
- ATP [cytosol] + H2O [cytosol] + KDO(2)-lipid (A) [cytosol] => ADP [cytosol] + H+ [cytosol] + Phosphate [cytosol] + KDO(2)-lipid (A) [periplasm]. Lipid A transport via ABC system (periplasm), encoded by WP_026464063.1 or WP_034256577.1.
- KDO(2)-lipid (A) [periplasm] => KDO(2)-lipid (A) [extracellular space]. Lipid A transport via vector (periplasm to extracellular), no gene assigned.
- Acetyl-CoA + Rhamanosyl-N-acetylglucosamyl-undecaprenyl diphosphate => O-acetyl-rhamanosyl-N-acetylglucosamyl-undecaprenyl diphosphate + CoA in the cytosol. Rhamanosyl-N-acetylglucosamyl-undecaprenyl diphosphate O-acetyltransferase (LPS O16 antigen biosynthesis), no gene assigned.
- O-acetyl-rhamanosyl-N-acetylglucosamyl-undecaprenyl diphosphate + UDPglucose => Glucosyl-O-acetyl-rhamanosyl-N-acetylglucosamyl-undecaprenyl diphosphate + H+ + UDP in the cytosol. Glucosyltransferase I (LPS O16 antigen biosynthesis), no gene assigned.
- Glucosyl-O-acetyl-rhamanosyl-N-acetylglucosamyl-undecaprenyl diphosphate + UDP-D-galacto-1,4-furanose => Galactofuranosyl-glucosyl-O-acetyl-rhamanosyl-N-acetylglucosamyl-undecaprenyl diphosphate + H+ + UDP in the cytosol. Galactofuranosyltransferase (LPS O16 antigen biosynthesis), no gene assigned.
- Galactofuranosyl-glucosyl-O-acetyl-rhamanosyl-N-acetylglucosamyl-undecaprenyl diphosphate + UDPglucose => H+ + O16 antigen undecaprenyl diphosphate + UDP in the cytosol. Glucosyltransferase II (LPS O16 antigen biosynthesis), no gene assigned.
- O16 antigen undecaprenyl diphosphate [cytosol] => O16 antigen undecaprenyl diphosphate [periplasm]. O16 antigen (flippase, cytoplasm to periplasm), no gene assigned.
- 2 O16 antigen undecaprenyl diphosphate => H+ + (O16 antigen)x2 undecaprenyl diphosphate + Undecaprenyl diphosphate in the periplasm. O16 antigen polymerase (periplasm), no gene assigned.
- (O16 antigen)x2 undecaprenyl diphosphate + O16 antigen undecaprenyl diphosphate => H+ + (O16 antigen)x3 undecaprenyl diphosphate + Undecaprenyl diphosphate in the periplasm. O16 antigen polymerase (periplasm), no gene assigned.
- (O16 antigen)x3 undecaprenyl diphosphate + O16 antigen undecaprenyl diphosphate => H+ + (O16 antigen)x4 undecaprenyl diphosphate + Undecaprenyl diphosphate in the periplasm. O16 antigen polymerase (periplasm), no gene assigned.
- Sedoheptulose 7-phosphate => D-Glycero-D-manno-heptose 7-phosphate in the cytosol. Sedoheptulose 7-phosphate isomerase (EC 5.3.1.28), encoded by WP_026461900.1.
- ATP + D-Glycero-D-manno-heptose 7-phosphate => ADP + D-Glycero-D-manno-heptose 1,7-bisphosphate + H+ in the cytosol. D-glycero-D-manno-heptose 7-phosphate kinase, encoded by WP_026462721.1.
- D-Glycero-D-manno-heptose 1,7-bisphosphate + H2O => D-Glycero-D-manno-heptose 1-phosphate + Phosphate in the cytosol. D-glycero-D-manno-heptose 1,7-bisphosphate phosphatase, encoded by WP_026462750.1.
- ATP + D-Glycero-D-manno-heptose 1-phosphate + H+ => ADP-D-glycero-D-manno-heptose + Diphosphate in the cytosol. D-glycero-D-manno-hepose 1-phosphate adenyltransferase (EC 2.7.7.70), encoded by WP_026462721.1.
- ADP-D-glycero-D-manno-heptose => ADP-L-glycero-D-manno-heptose in the cytosol. ADP-D-glycero-D-manno-heptose epimerase (EC 5.1.3.20), encoded by WP_026461916.1 or WP_026463104.1.
- NAD+ + UDP-N-acetyl-D-glucosamine <=> H+ + NADH + UDP-2-acetamido-2-deoxy-alpha-D-ribo-hexopyranos-3-ulose in the cytosol. UDP-N-acetylglucosamine 3-dehydrogenase, NAD-dependent, encoded by WP_026462088.1.
- L-Glutamate + UDP-2-acetamido-2-deoxy-alpha-D-ribo-hexopyranos-3-ulose <=> 2-Oxoglutarate + UDP-2-N-acetylglucose-2,3-diamine in the cytosol. UDP-2-acetamido-2-deoxy-alpha-D-ribo-hexopyranos-3-ulose 3-aminotransferase, encoded by WP_034256744.1.
- L-Glutamate + UDP-4-keto-pyranose <=> 2-Oxoglutarate + Uridine 5''-diphospho-{beta}-4-deoxy-4-amino-L-arabinose in the cytosol. UDP-4''-ketopentose:UDP-4-amino-4-deoxy-L-arabinose aminotransferase (EC 2.6.1.87), encoded by WP_026463012.1 or WP_026464835.1.
- NAD+ + UDP-D-glucuronate => CO2 + NADH + UDP-4-keto-pyranose in the cytosol. UDP-glucuronate C-4'' decarboxylase (EC 1.1.1.305), no gene assigned.
- Undecaprenyl phosphate-4-amino-4-deoxy-L-arabinose [cytosol] => Undecaprenyl phosphate-4-amino-4-deoxy-L-arabinose [periplasm]. Transport (cytoplasm to periplasm), no gene assigned.

Genes: WP_026461916.1, WP_026463104.1, WP_026464063.1, WP_026464013.1, WP_084523737.1, WP_026463741.1, WP_026461749.1, WP_034256577.1, WP_026462721.1, WP_026462750.1, WP_026461922.1, WP_051359828.1, WP_026462832.1, WP_026464836.1, WP_026461782.1, WP_026464793.1, WP_026463101.1, WP_084524027.1, WP_026461900.1, WP_026464178.1, WP_026464129.1, WP_026462088.1, WP_034256744.1, WP_026464127.1, WP_026462992.1, WP_026463012.1, WP_026464835.1, WP_026464128.1, WP_026461606.1